# RNA processing > mRNA silencing > miRNA pathway > RNA-induced silencing complex (RISC) assembly and export > regulatory protein (SUO)

Organism: Oryza sativa Japonica Group
Source: MapMan bin assignment (MapMan store resource 541)

Genes assigned to this bin (1):
- LOC4330691 (uncharacterized LOC4330691)

Identifier: 16.5.2.2.7
Parent bin: RNA processing > mRNA silencing > miRNA pathway > RNA-induced silencing complex (RISC) assembly and export
